guanosine ribonucleotides de novo biosynthesis

Organism: Bacillus subtilis 168
Source: BsubCyc 2.6
This pathway was predicted computationally in this organism.

Identifier: PWY-7221
Pathway class: Purine Riboucleotide De Novo Biosynthesis
Part of: superpathway of purine nucleotides de novo biosynthesis I; superpathway of guanosine nucleotides de novo biosynthesis II
Linked pathways: GTP -> guanosine deoxyribonucleotides de novo biosynthesis II; GDP -> guanosine deoxyribonucleotides de novo biosynthesis II; IMP -> Inosine-5'-phosphate Biosynthesis
Evidence: computational

Reactions in order:
1. H2O + NAD+ + IMP => H+ + XMP + NADH (EC 1.1.1.205; IMP-DEHYDROG-RXN)
   enzyme: inosine-monophosphate dehydrogenase, encoded by guaB (BSU00090)
2. XMP + H2O + L-glutamine + ATP => 2 H+ + L-glutamate + GMP + diphosphate + AMP (EC 6.3.5.2; GMP-SYN-GLUT-RXN)
   enzyme: GMP synthetase, encoded by guaA (BSU06360)
3. GMP + ATP => GDP + ADP (EC 2.7.4.8; GUANYL-KIN-RXN)
   enzyme: guanylate kinase, encoded by gmk (BSU15680); inhibited by ppGpp; evidence: experimental, PMID 24722991
4. GDP + ATP => GTP + ADP (EC 2.7.4.6; GDPKIN-RXN)
   enzyme: nucleoside diphosphate kinase, encoded by ndk (BSU22730)

Genes (4): guaB, guaA, gmk, ndk
